MapMan bin: Amino acid metabolism > biosynthesis > aspartate family > aspartate-derived amino acids > methionine > salvage pathway > trifunctional methylthioribulose-1-phosphate dehydratase/enolase/phosphatase (DEP)
Species: Lolium perenne
Database: MapMan bin assignment (PLAZA 5.0)
Identifier: 4.1.2.2.6.4.4
Parent bin: Amino acid metabolism > biosynthesis > aspartate family > aspartate-derived amino acids > methionine > salvage pathway

Genes assigned to this bin (3):
- V3.Lp_chr6_0G9044
- V3.Lp_chr3_0G18008
- V3.Lp_chr3_0G18014
